Vesicle trafficking > post-Golgi trafficking > vesicle tethering > RAB-GTPase activities > E-class RAB GTPase
Spirodela polyrhiza, MapMan bin assignment (PLAZA 5.0)

Identifier: 22.3.4.1.5
Parent bin: Vesicle trafficking > post-Golgi trafficking > vesicle tethering > RAB-GTPase activities

Genes assigned to this bin (2):
- Spipo23G0024000
- Spipo6G0070200
